Serratia sp. JUb9 MYb239
========================

Carbohydrate-active enzymes of this genome, by CAZy family (locus or protein name [GenBank protein]).
Taxonomy ID: 2724469
Lineage: cellular organisms; Bacteria; Pseudomonadati; Pseudomonadota; Gammaproteobacteria; Enterobacterales; Yersiniaceae; Serratia; unclassified Serratia (in: enterobacteria)
Glycoside Hydrolases (GH) in 43 proteins; GlycosylTransferases (GT) in 46 proteins; Carbohydrate Esterases (CE) in 3 proteins; Auxiliary Activitys (AA) in 1 proteins; Carbohydrate-Binding Modules (CBM) in 8 proteins

GH1
  HF675_08735 [QNK34101.1]
  HF675_05230 [QNK33464.1]
  HF675_20725 [QNK31966.1]
  HF675_08755 [QNK34768.1]
GH2
  HF675_18710 [QNK31610.1]
GH3
  HF675_16990 (BglX) [QNK31302.1]
  HF675_11935 [QNK34687.1]
  HF675_14405 (NagZ) [QNK30838.1]
GH4
  HF675_20035 [QNK31847.1]
  HF675_12165 [QNK30422.1]
  HF675_01315 [QNK32740.1]
GH8
  HF675_22825 (BcsZ) [QNK32343.1]
GH13
  HF675_21225 (TreC) [QNK32060.1]
GH20
  HF675_21175 [QNK32050.1]
  HF675_17630 [QNK31416.1]
GH23
  HF675_06050 (MltF) [QNK33616.1]
  HF675_03005 [QNK33051.1]
  HF675_13865 [QNK30732.1]
  HF675_03380 [QNK34715.1]
  HF675_20175 (SltY) [QNK34911.1]
  HF675_04205 (MltC) [QNK33268.1]
GH23+CBM50+CBM50
  HF675_19005 (MltD) [QNK34898.1]
GH24
  HF675_09475 [QNK34234.1]
  HF675_19195 [QNK31691.1]
  HF675_13480 [QNK30662.1]
GH27
  HF675_03880 [QNK33214.1]
GH31
  HF675_06250 [QNK33656.1]
GH32
  HF675_14120 [QNK30782.1]
  HF675_03075 [QNK33064.1]
GH33
  HF675_21190 [QNK32053.1]
GH36
  HF675_10470 [QNK34423.1]
GH39
  HF675_15980 [QNK34854.1]
GH43
  HF675_04345 [QNK33296.1]
GH43+CBM91
  HF675_06310 [QNK33666.1]
GH73
  HF675_09695 (FlgJ) [QNK34275.1]
GH77
  HF675_01115 (MalQ) [QNK32703.1]
GH91
  HF675_16520 [QNK31221.1]
GH102
  HF675_05380 (MltA) [QNK33491.1]
GH103
  HF675_19385 (MltB) [QNK31725.1]
GH186
  HF675_14640 [QNK30885.1]
GHnc
  HF675_08460 [QNK34054.1]
  HF675_14470 (MltG) [QNK30851.1]
GT2
  HF675_09980 [QNK34331.1]
  HF675_22835 (BcsA) [QNK32345.1]
  HF675_00350 [QNK32561.1]
  HF675_13720 (ArnC) [QNK30706.1]
  HF675_10240 [QNK34379.1]
  HF675_15920 [QNK31115.1]
  HF675_15925 [QNK31116.1]
  HF675_14635 (MdoH) [QNK30884.1]
  HF675_09970 [QNK34329.1]
  HF675_00310 [QNK32553.1]
  HF675_19060 [QNK31673.1]
GT4
  HF675_00360 [QNK32563.1]
  HF675_22375 [QNK32263.1]
  HF675_00325 [QNK32556.1]
  HF675_15985 [QNK31127.1]
  HF675_16030 [QNK31136.1]
  HF675_22380 [QNK32264.1]
  HF675_00330 [QNK32557.1]
  HF675_09975 [QNK34330.1]
  HF675_16035 [QNK34855.1]
GT9
  HF675_00335 (RfaQ) [QNK32558.1]
  HF675_00370 (RfaF) [QNK32565.1]
  HF675_00345 [QNK32560.1]
  HF675_00365 (RfaC) [QNK32564.1]
  HF675_00320 [QNK32555.1]
  HF675_22980 (RfaQ) [QNK32369.1]
GT19
  HF675_05545 (LpxB) [QNK33523.1]
GT20
  HF675_20600 (fragment) [QNK31950.1]
GT26
  HF675_22720 (RffM) [QNK32323.1]
GT28
  HF675_19750 (MurG) [QNK31796.1]
GT30
  HF675_00315 (WaaA) [QNK32554.1]
GT35
  HF675_01110 (MalP) [QNK32702.1]
GT51
  HF675_04585 (MrcB) [QNK33340.1]
  HF675_01215 (MrcA) [QNK32721.1]
  HF675_02535 (MtgA) [QNK32967.1]
GT56
  HF675_22730 [QNK32325.1]
GT81
  HF675_12475 [QNK30476.1]
GT83
  HF675_13705 (ArnT) [QNK30704.1]
GT119
  HF675_19755 (FtsW) [QNK31797.1]
  HF675_17830 (MrdB) [QNK31447.1]
GT120
  HF675_22725 (WzyE) [QNK32324.1]
GT121
  HF675_00355 [QNK32562.1]
  HF675_22975 [QNK32368.1]
  HF675_08820 [QNK34770.1]
GTnc
  HF675_22385 (fragment) [QNK32265.1]
  HF675_15965 [QNK31124.1]
CE4
  HF675_15010 (PuuE) [QNK30951.1]
CE9
  HF675_17660 (NagA) [QNK31421.1]
CE11
  HF675_19720 (LpxC) [QNK31790.1]
AA10
  HF675_11980 [QNK30390.1]
CBM34+GH13
  HF675_18480 (MalZ) [QNK31567.1]
CBM50
  HF675_10075 (LysM) [QNK34348.1]
  HF675_05030 [QNK33424.1]
  HF675_19400 (NlpD) [QNK31728.1]
  HF675_10750 (MepM) [QNK34470.1]
CBM50+CBM50
  HF675_21800 (AmiB) [QNK32169.1]